Organism: Oryza sativa ssp. japonica
Source: MapMan bin assignment (PLAZA 5.0)

Genes assigned to this bin (2):
- LOC4345502 (pre-mRNA cleavage factor Im 25 kDa subunit 1)
- LOC4337444 (pre-mRNA cleavage factor Im 25 kDa subunit 2)

MapMan bin: RNA processing > RNA 3'-end processing > mRNA polyadenylation > Cleavage Factor I (CF-Im) complex > component CPFS5/CFIm25
Identifier: 16.3.1.4.1
Parent bin: RNA processing > RNA 3'-end processing > mRNA polyadenylation > Cleavage Factor I (CF-Im) complex
